# Lipopolysaccharide biosynthesis - Candidatus Thiocaldithrix dubininis
KEGG pathway tdu00540
Organism: Candidatus Thiocaldithrix dubininis (Prokaryotes > Bacteria > other Gammaproteobacteria > Thiocaldithrix)
The steps and any description are KEGG's general ones. This genome's genes are matched to them by orthology.
Class: Metabolism > Glycan biosynthesis and metabolism

KDO2-lipid A biosynthesis, Raetz pathway, LpxL-LpxM type (module M00060, complete in this genome)
Step 1: UDP-N-acetyl-alpha-D-glucosamine => UDP-3-O-(3-hydroxytetradecanoyl)-N-acetylglucosamine. (3R)-3-Hydroxytetradecanoyl-[acyl-carrier protein] + UDP-N-acetyl-alpha-D-glucosamine <=> Acyl-carrier protein + UDP-3-O-(3-hydroxytetradecanoyl)-N-acetylglucosamine (R04567, EC 2.3.1.129). Catalysed by UDP-N-acetylglucosamine acyltransferase: lpxA (QJT80_06295).
Step 2: UDP-3-O-(3-hydroxytetradecanoyl)-N-acetylglucosamine => UDP-3-O-(3-hydroxytetradecanoyl)-D-glucosamine. UDP-3-O-(3-hydroxytetradecanoyl)-N-acetylglucosamine + H2O <=> UDP-3-O-(3-hydroxytetradecanoyl)-D-glucosamine + Acetate (R04587, EC 3.5.1.108). Catalysed by UDP-3-O-[3-hydroxymyristoyl] N-acetylglucosamine deacetylase: lpxC (QJT80_01635).
Step 3: UDP-3-O-(3-hydroxytetradecanoyl)-D-glucosamine => UDP-2,3-bis(3-hydroxytetradecanoyl)glucosamine. UDP-3-O-(3-hydroxytetradecanoyl)-D-glucosamine + (3R)-3-Hydroxytetradecanoyl-[acyl-carrier protein] <=> UDP-2,3-bis(3-hydroxytetradecanoyl)glucosamine + Acyl-carrier protein (R04550, EC 2.3.1.191). Catalysed by UDP-3-O-[3-hydroxymyristoyl] glucosamine N-acyltransferase: lpxD (QJT80_06285).
Step 4: UDP-2,3-bis(3-hydroxytetradecanoyl)glucosamine => Lipid X. UDP-2,3-bis(3-hydroxytetradecanoyl)glucosamine + H2O <=> UMP + Lipid X (R04549, EC 3.6.1.54). Catalysed by UDP-2,3-diacylglucosamine hydrolase: QJT80_06440.
Step 5: UDP-2,3-bis(3-hydroxytetradecanoyl)glucosamine + Lipid X => Lipid A disaccharide. UDP-2,3-bis(3-hydroxytetradecanoyl)glucosamine + Lipid X <=> UDP + Lipid A disaccharide (R04606, EC 2.4.1.182). Catalysed by lipid-A-disaccharide synthase: lpxB (QJT80_06300).
Step 6: Lipid A disaccharide => 2,3,2'3'-Tetrakis(3-hydroxytetradecanoyl)-D-glucosaminyl-1,6-beta-D-glucosamine 1,4'-bisphosphate. ATP + Lipid A disaccharide <=> ADP + 2,3,2'3'-Tetrakis(3-hydroxytetradecanoyl)-D-glucosaminyl-1,6-beta-D-glucosamine 1,4'-bisphosphate (R04657, EC 2.7.1.130). Catalysed by tetraacyldisaccharide 4'-kinase: lpxK (QJT80_12045).
Step 7: 2,3,2'3'-Tetrakis(3-hydroxytetradecanoyl)-D-glucosaminyl-1,6-beta-D-glucosamine 1,4'-bisphosphate => 3-Deoxy-D-manno-octulosonyl-lipid IV(A). 2,3,2'3'-Tetrakis(3-hydroxytetradecanoyl)-D-glucosaminyl-1,6-beta-D-glucosamine 1,4'-bisphosphate + CMP-3-deoxy-D-manno-octulosonate <=> 3-Deoxy-D-manno-octulosonyl-lipid IV(A) + CMP (R04658, EC 2.4.99.12). Catalysed by 3-deoxy-D-manno-octulosonic-acid transferase: waaA (QJT80_08875).
Step 8: 3-Deoxy-D-manno-octulosonyl-lipid IV(A) => KDO2-lipid IVA. 3-Deoxy-D-manno-octulosonyl-lipid IV(A) + CMP-3-deoxy-D-manno-octulosonate <=> KDO2-lipid IVA + CMP (R05074, EC 2.4.99.13). Catalysed by 3-deoxy-D-manno-octulosonic-acid transferase: waaA.
Step 9: KDO2-lipid IVA => Lauroyl-KDO2-lipid IV(A). Dodecanoyl-[acyl-carrier protein] + KDO2-lipid IVA <=> Lauroyl-KDO2-lipid IV(A) + Acyl-carrier protein (R05146, EC 2.3.1.241). Catalysed by Kdo2-lipid IVA lauroyltransferase/acyltransferase: QJT80_03200, lpxL (QJT80_05115), QJT80_09725.
Step 10: Lauroyl-KDO2-lipid IV(A) => KDO2-lipid A. Tetradecanoyl-[acp] + Lauroyl-KDO2-lipid IV(A) <=> KDO2-lipid A + Acyl-carrier protein (R05075, EC 2.3.1.243). Catalysed by lauroyl-Kdo2-lipid IVA myristoyltransferase: QJT80_04670.

Further reactions
1-Dephospho-KDO2-lipid A => 1-PEtN-KDO2-lipid A. Phosphatidylethanolamine + 1-Dephospho-KDO2-lipid A <=> Diacylglycerol + 1-PEtN-KDO2-lipid A (R12202, EC 2.7.8.43). Catalysed by lipid A ethanolaminephosphotransferase: QJT80_01545.
Lipid IVB => Deacyl-lipid IVB. Lipid IVB + H2O <=> Deacyl-lipid IVB + (R)-3-Hydroxymyristic acid (R12198, EC 3.1.1.-). Catalysed by lipid A 3-O-deacylase: QJT80_00590.
2,3,2'3'-Tetrakis(3-hydroxytetradecanoyl)-D-glucosaminyl-1,6-beta-D-glucosamine 1,4'-bisphosphate => Deacyl-lipid IVA. 2,3,2'3'-Tetrakis(3-hydroxytetradecanoyl)-D-glucosaminyl-1,6-beta-D-glucosamine 1,4'-bisphosphate + H2O <=> Deacyl-lipid IVA + (R)-3-Hydroxymyristic acid (R12199, EC 3.1.1.-). Catalysed by lipid A 3-O-deacylase: QJT80_00590.
(9Z)-Hexadec-9-enoyl-KDO2-lipid IV(A) => Palmitoleoyl-myristoyl-KDO2-lipid A. Tetradecanoyl-[acp] + (9Z)-Hexadec-9-enoyl-KDO2-lipid IV(A) <=> Palmitoleoyl-myristoyl-KDO2-lipid A + Acyl-carrier protein (R12197, EC 2.3.1.243). Catalysed by lauroyl-Kdo2-lipid IVA myristoyltransferase: QJT80_04670.
KDO2-lipid A => KDO2-lipid A 1-(2-aminoethyl diphosphate). Phosphatidylethanolamine + KDO2-lipid A <=> Diacylglycerol + KDO2-lipid A 1-(2-aminoethyl diphosphate) (R11555, EC 2.7.8.43). Catalysed by lipid A ethanolaminephosphotransferase: QJT80_01545.
KDO2-lipid A 1-(2-aminoethyl diphosphate) => KDO2-lipid A 1,4'-bis(2-aminoethyl diphosphate). Phosphatidylethanolamine + KDO2-lipid A 1-(2-aminoethyl diphosphate) <=> Diacylglycerol + KDO2-lipid A 1,4'-bis(2-aminoethyl diphosphate) (R11557, EC 2.7.8.43). Catalysed by lipid A ethanolaminephosphotransferase: QJT80_01545.
Octadecanoyl-[acyl-carrier protein] + H. pylori KDO2-lipid IVA <=> Stearoyl-KDO2-lipid IVA + Acyl-carrier protein (R12193, EC 2.3.1.-). Catalysed by Kdo2-lipid IVA lauroyltransferase/acyltransferase: QJT80_03200, lpxL, QJT80_09725.
3-Deoxy-D-manno-octulosonyl-lipid IV(A) + CMP-3-deoxy-D-manno-octulosonate <=> Di[3-deoxy-D-manno-octulosonyl]-lipid IV(A) + CMP (R06285, EC 2.4.99.13). Catalysed by 3-deoxy-D-manno-octulosonic-acid transferase: waaA.

Modules complete in this genome
KDO2-lipid A biosynthesis, Raetz pathway, LpxL-LpxM type (M00060)
